IMP biosynthesis via salvage pathway in Collinsella intestinalis

Class: Purine metabolism. Proteins placed by automatic annotation (unreviewed entries).

Sub-pathway: IMP from hypoxanthine
Step 1 of 1: hypoxanthine phosphoribosyltransferase (EC 2.4.2.8). Genes: hpt (DW682_05895, A0A414NDX6)
  GMP + diphosphate = guanine + 5-phospho-alpha-D-ribose 1-diphosphate [RHEA:25424]
  IMP + diphosphate = hypoxanthine + 5-phospho-alpha-D-ribose 1-diphosphate [RHEA:17973]
